A KEGG organism pathway
Organism: Campylobacter sp. RM16704 (Prokaryotes > Bacteria > Campylobacterota > Campylobacter)
The steps and any description are KEGG's general ones. This genome's genes are matched to them by orthology.

## Genes
* ddlA (CAQ16704_0670): D-alanine--D-alanine ligase [K01921; EC 6.3.2.4]
* alr (CAQ16704_1129): alanine racemase [K01775; EC 5.1.1.1]
* murF (CAQ16704_0673): D-alanyl-D-alanine-adding enzyme [K01929; EC 6.3.2.10]
* mraY (CAQ16704_0278): phospho-N-acetylmuramoyl-pentapeptide transferase [K01000; EC 2.7.8.13]
* murG (CAQ16704_0791): N-acetylglucosaminyl transferase [K02563; EC 2.4.1.227]

Name of this pathway: Vancomycin resistance - Campylobacter sp. RM16704
KEGG pathway camr01502
Class: Human Diseases > Drug resistance: antimicrobial
